A KEGG organism pathway
Organism: Aeromicrobium senzhongii (Prokaryotes > Bacteria > Actinomycetota > Aeromicrobium)
Projected from a reference pathway through KEGG orthologs, so not all of it need apply to this organism.

## Reactions
Sedoheptulose 7-phosphate <=> D-glycero-beta-D-manno-Heptose 7-phosphate (R05645, EC 5.3.1.28). Catalysed by D-sedoheptulose 7-phosphate isomerase: H9L21_09050.
D-glycero-beta-D-manno-Heptose 1,7-bisphosphate => D-glycero-beta-D-manno-Heptose 1-phosphate. D-glycero-beta-D-manno-Heptose 1,7-bisphosphate + H2O <=> D-glycero-beta-D-manno-Heptose 1-phosphate + Orthophosphate (R05647, EC 3.1.3.82). Catalysed by D-glycero-D-manno-heptose 1,7-bisphosphate phosphatase: H9L21_09045.
Sedoheptulose 7-phosphate <=> D-glycero-alpha-D-manno-Heptose 7-phosphate (R09769, EC 5.3.1.28). Catalysed by D-sedoheptulose 7-phosphate isomerase: H9L21_09050.
D-glycero-alpha-D-manno-Heptose 7-phosphate => D-glycero-alpha-D-manno-Heptose 1,7-bisphosphate. D-glycero-alpha-D-manno-Heptose 7-phosphate + ATP <=> D-glycero-alpha-D-manno-Heptose 1,7-bisphosphate + ADP (R09770, EC 2.7.1.168). Catalysed by D-glycero-alpha-D-manno-heptose-7-phosphate kinase: H9L21_09055.
D-glycero-alpha-D-manno-Heptose 1,7-bisphosphate => D-glycero-alpha-D-manno-Heptose 1-phosphate. D-glycero-alpha-D-manno-Heptose 1,7-bisphosphate + H2O <=> D-glycero-alpha-D-manno-Heptose 1-phosphate + Orthophosphate (R09771, EC 3.1.3.83). Catalysed by D-glycero-D-manno-heptose 1,7-bisphosphate phosphatase: H9L21_09045.

This pathway is Lipopolysaccharide biosynthesis - Aeromicrobium senzhongii.
KEGG pathway asez00540
Class: Metabolism > Glycan biosynthesis and metabolism

Lipopolysaccharide (LPS) is the major component of the outer membrane of Gram-negative bacteria consisting of three domains: a hydrophobic anchor called lipid A, a non-repeating core oligosaccharide (OS) and a repetitive glycan polymer called O-antigen or O-polysaccharide (O-PS). The enzymes for the biosynthesis of lipid A are well conserved among Gram-negative bacterial species. The core OS connecting lipid A with O-antigen is divided into inner and outer parts. Five core types, K-12 and R1-R4, are identified in Escherichia coli, with the common inner part composed of Kdo (ketodeoxyoctulosonic acid) and Hep (heptose) residues and the outer part made of various sugar residues. O-antigen is the most variable part used for serotyping of pathogenic Escherichia coli, where about 170 types are known. All three domains are involved in toxicity, pathogenicity, antimicrobial resistance and other activities.
